S-adenosyl-L-methionine biosynthesis in Halomonas halmophila

Class: Amino-acid biosynthesis. Proteins placed by automatic annotation (unreviewed entries).

Sub-pathway: S-adenosyl-L-methionine from L-methionine
Step 1 of 1: methionine adenosyltransferase (EC 2.5.1.6). Genes: metK (HHA01_27080, A0A4Y4F9A6)
  L-methionine + ATP + H2O = S-adenosyl-L-methionine + phosphate + diphosphate [RHEA:21080]
